# Plb1
Organism: Mus musculus (translated from human by orthology)
Modification: phosphorylation
Evidence: text mining, prediction, high-throughput screens or automatic expansion of pathway diagrams; not curated as such by hand; the effect may be indirect
Protein name: Phospholipase B1, membrane-associated

Proteins and sites reported downstream:
- Pln: Ser16 [Sparser; PMID 25194792, 29593014]